L-asparagine biosynthesis in Roseburia hominis A2-183

Class: Amino-acid biosynthesis. Proteins placed by automatic annotation (unreviewed entries).

Sub-pathway: L-asparagine from L-aspartate (ammonia route)
Step 1 of 1: aspartate--ammonia ligase (EC 6.3.1.1). Genes: asnA (RHOM_11155, G2SXI3)
  L-aspartate + NH4(+) + ATP = L-asparagine + AMP + diphosphate + H(+) [RHEA:11372]
